One subsystem of Gut microbiome atlas model msp_0707, a genome-scale metabolic model of unclassified Clostridiales Family XIII. Incertae Sedis (metagenomic species pangenome msp_0707): 11 reactions.
The model file names no subsystems; reactions are grouped by the subsystem or pathway that their identifiers have in BiGG, VMH, KEGG or MetaCyc, so a group may be only a fragment of its pathway.

1. UDP-N-acetylmuramoyl-L-alanyl-D-glutamate:L-lysine ligase, EC 6.3.2.7
   ATP + L-Lysine + UDP-N-acetylmuramoyl-L-alanyl-D-glutamate → ADP + Phosphate + H+ + UDP-N-acetylmuramoyl-L-alanyl-D-glutamyl-L-lysine  (cytosol)

2. UDP-N-acetylmuramoyl-L-alanyl-D-glutamyl-L-lysine:alanyl-D-alanine, EC 6.3.2.10
   ATP + Ala-Ala + UDP-N-acetylmuramoyl-L-alanyl-D-glutamyl-L-lysine → ADP + Phosphate + H+ + UDP-N-acetylmuramoyl-L-alanyl-D-glutamyl-L-lysyl-D-alanyl-D-alanine  (cytosol)

3. UDP-N-acetylmuramoyl-L-alanyl-D-glutamate:L-lysine ligase, EC 6.3.2.7
   ATP + L-Lysine + UDP-N-acetylmuramoyl-L-alanyl-D-glutamate → ADP + Phosphate + H+ + UDP-N-acetylmuramoyl-L-alanyl-gamma-D-glutamyl-L-lysine  (cytosol)

4. UDP-N-acetylmuramoyl-L-alanyl-D-glutamyl-L-lysine:alanyl-D-alanine, EC 6.3.2.10
   ATP + Ala-Ala + UDP-N-acetylmuramoyl-L-alanyl-gamma-D-glutamyl-L-lysine → ADP + Phosphate + H+ + UDPMurAc(oyl-L-Ala-D-gamma-Glu-L-Lys-D-Ala-D-Ala)  (cytosol)

5. UDPMurAc(oyl-L-Ala-D-gamma-Glu-L-Lys-D-Ala-D-Ala):undecaprenyl-, EC 2.7.8.13
   Undecaprenylphosphate + UDPMurAc(oyl-L-Ala-D-gamma-Glu-L-Lys-D-Ala-D-Ala) ⇌ UMP + MurAc(oyl-L-Ala-D-gamma-Glu-L-Lys-D-Ala-D-Ala)-diphospho- undecaprenol  (cytosol)

6. UDPMurAc(oyl-L-Ala-D-gamma-Glu-L-Lys-D-Ala-D-Ala):undecaprenyl-, EC 2.7.8.13
   Undecaprenylphosphate + UDP-N-acetylmuramoyl-L-alanyl-D-glutamyl-6-carboxy-L-lysyl-D-alanyl- D-alanine ⇌ UMP + Undecaprenyl-diphospho-N-acetylmuramoyl-L-alanyl-D-glutamyl-meso-2-6-diaminopimeloyl-D-alanyl-D-alanine  (cytosol)

7. UDP-N-acetylglucosamine-N-acetylmuramyl-(pentapeptide)pyrophosphoryl-undecaprenol N-acetylglucosamine transferase, EC 2.4.1.227
   UDP-N-acetylglucosamine + Undecaprenyl-diphospho-N-acetylmuramoyl-L-alanyl-D-glutamyl-meso-2-6-diaminopimeloyl-D-alanyl-D-alanine ⇌ UDP + Undecaprenyl-diphospho-N-acetylmuramoyl--N-acetylglucosamine-L-ala-D-glu-meso-2-6-diaminopimeloyl-D-ala-D-ala  (cytosol)

8. UDP-N-acetylglucosamine-N-acetylmuramyl-(pentapeptide)pyrophosphoryl-undecaprenol N-acetylglucosamine transferase, EC 2.4.1.227
   UDP-N-acetylglucosamine + MurAc(oyl-L-Ala-D-gamma-Glu-L-Lys-D-Ala-D-Ala)-diphospho- undecaprenol ⇌ UDP + Undecaprenyl-diphospho-N-acetylmuramoyl-(N-acetylglucosamine)-L-alanyl-gamma-D-glutamyl-L-lysyl-D-alanyl-D-alanine  (cytosol)

9. Undecaprenyl-diphospho-N-acetylmuramoyl-(N-acetylglucosamine)-, EC 6.3.1.2
   ATP + NH3 + Undecaprenyl-diphospho-N-acetylmuramoyl-(N-acetylglucosamine)-L-alanyl-gamma-D-glutamyl-L-lysyl-D-alanyl-D-alanine → ADP + Phosphate + H+ + Undecaprenyl-diphospho-N-acetylmuramoyl-(N-acetylglucosamine)-L-alanyl-D-isoglutaminyl-L-lysyl-D-alanyl-D-alanine  (cytosol)

10. L-alanyl-tRNA:undecaprenyl-diphospho-N-acetylmuramoyl-(N-acetylglucosamine)-L-alanyl-gamma-D-glutamyl-L-lysyl-D-alanyl-D-alanine N6-alanyltransferase, EC 2.3.2.10
   Undecaprenyl-diphospho-N-acetylmuramoyl-(N-acetylglucosamine)-L-alanyl-gamma-D-glutamyl-L-lysyl-D-alanyl-D-alanine + L-Alanyl-tRNA ⇌ tRNA(Ala) + Undecaprenyl-diphospho-N-acetylmuramoyl-(N-acetylglucosamine)-L-alanyl-gamma-D-glutamyl-L-lysyl-(L-alanyl)-D-alanyl-D-alanine  (cytosol)

11. Undecaprenyl-diphosphate phosphohydrolase, EC 3.6.1.27
   H2O + Bactoprenyl diphosphate → Phosphate + H+ + Undecaprenylphosphate  (cytosol)

Subsystem: Peptidoglycan biosynthesis